MapMan bin: RNA processing > ribonuclease activities > RNA-dependent RNase P complex > component RPP29/POP4
Species: Oropetium thomaeum
Database: MapMan bin assignment (PLAZA 5.0)
Identifier: 16.6.3.4
Parent bin: RNA processing > ribonuclease activities > RNA-dependent RNase P complex

Genes assigned to this bin (1):
- Ot_Chr5_g04819
